Sec pathway in Polymorphobacter megasporae PAMC 29362

Genome GCF_018982885.2 (Alphaproteobacteria); 8 of 9 orthologous groups present.

- SecA, Preprotein translocase subunit SecA (COG0653): KTC28_RS08635 (WP_216708523.1, 908 aa)
- SecB, Preprotein translocase subunit SecB (COG1952): KTC28_RS03020 (WP_255602403.1, 162 aa)
- SecE, Preprotein translocase subunit SecE (COG0690): KTC28_RS09150 (WP_216708616.1, 65 aa)
- SecG, Protein translocase subunit SecG (COG1314): KTC28_RS12835 (WP_216707556.1, 132 aa)
- SecY, Preprotein translocase subunit SecY (COG0201): KTC28_RS08770 (WP_216708548.1, 452 aa)
- Srp, Signal recognition particle GTPase Srp/Ffh (COG0541): KTC28_RS18245 (WP_216709079.1, 478 aa)
- FtsY, Signal recognition particle GTPase FtsY (COG0552): KTC28_RS18090 (WP_216709106.1, 312 aa)
- YidC, Membrane protein insertase Oxa1/YidC/SpoIIIJ (COG0706): KTC28_RS06870 (WP_216708223.1, 570 aa)
Not found in this genome: Oxa1 (COG1422)
